Organism: Pseudomonas nicosulfuronedens. Proteins placed by automatic annotation (unreviewed entries).

Other members. Genes: FAS41_21685 (A0A5R9QSV0)

Pathway: nitrate reduction (assimilation) (nitrogen metabolism) in Pseudomonas nicosulfuronedens.
